# Valine, leucine and isoleucine biosynthesis - Marinibacterium sp. SX1
KEGG pathway masx00290
Organism: Marinibacterium sp. SX1 (Prokaryotes > Bacteria > Alphaproteobacteria > Marinibacterium)
Genes are placed on KEGG's reference pathway by orthology. The organism may not use every step.
Only part of this genome's gene assignments is listed here.
Class: Metabolism > Amino acid metabolism

Isoleucine biosynthesis, threonine => 2-oxobutanoate => isoleucine (module M00570, complete in this genome)
1. L-Threonine => 2-Oxobutanoate. Reaction R00996.
2. 2-Oxobutanoate => (S)-2-Aceto-2-hydroxybutanoate. Pyruvate + 2-Oxobutanoate <=> (S)-2-Aceto-2-hydroxybutanoate + CO2 (R08648, EC 2.2.1.6). Catalysed by acetolactate synthase I/III small subunit: ilvN (ACK3BB_10685).
3. (S)-2-Aceto-2-hydroxybutanoate <=> (R)-3-Hydroxy-3-methyl-2-oxopentanoate (R05069, EC 1.1.1.86). Catalysed by ketol-acid reductoisomerase: ilvC (ACK3BB_17520).
4. (R)-3-Hydroxy-3-methyl-2-oxopentanoate <=> (R)-2,3-Dihydroxy-3-methylpentanoate. (R)-2,3-Dihydroxy-3-methylpentanoate + NADP+ <=> (R)-3-Hydroxy-3-methyl-2-oxopentanoate + NADPH + H+ (R05068, EC 1.1.1.86). Catalysed by ketol-acid reductoisomerase: ilvC.
5. (R)-2,3-Dihydroxy-3-methylpentanoate => (S)-3-Methyl-2-oxopentanoic acid. Reaction R05070.
6. (S)-3-Methyl-2-oxopentanoic acid => L-Isoleucine. Reaction R02199.

Leucine biosynthesis, 2-oxoisovalerate => 2-oxoisocaproate (module M00432, partly present)
1. 3-Methyl-2-oxobutanoic acid + Acetyl-CoA => alpha-Isopropylmalate. alpha-Isopropylmalate + CoA <=> Acetyl-CoA + 3-Methyl-2-oxobutanoic acid + H2O (R01213, EC 2.3.3.13). Catalysed by 2-isopropylmalate synthase: ACK3BB_06875.
2. alpha-Isopropylmalate <=> (2R,3S)-3-Isopropylmalate. Reaction R03968 then R04001.
3. (2R,3S)-3-Isopropylmalate => 4-Methyl-2-oxopentanoate. (2R,3S)-3-Isopropylmalate + NAD+ <=> (2S)-2-Isopropyl-3-oxosuccinate + NADH + H+ (R04426, EC 1.1.1.85). Catalysed by 3-isopropylmalate dehydrogenase: leuB (ACK3BB_01720). Then: 4-Methyl-2-oxopentanoate + CO2 <=> (2S)-2-Isopropyl-3-oxosuccinate (R01652). Non-enzymatic.

Further reactions
- Pyruvate => (S)-2-Acetolactate. (S)-2-Acetolactate + CO2 <=> 2 Pyruvate (R00226, EC 2.2.1.6). Catalysed by acetolactate synthase I/III small subunit: ilvN.
- (S)-2-Acetolactate <=> 3-Hydroxy-3-methyl-2-oxobutanoic acid (R05071, EC 1.1.1.86). Catalysed by ketol-acid reductoisomerase: ilvC.
- 3-Hydroxy-3-methyl-2-oxobutanoic acid <=> (R)-2,3-Dihydroxy-3-methylbutanoate. (R)-2,3-Dihydroxy-3-methylbutanoate + NADP+ <=> 3-Hydroxy-3-methyl-2-oxobutanoic acid + NADPH + H+ (R04440, EC 1.1.1.86). Catalysed by ketol-acid reductoisomerase: ilvC.
- D-erythro-3-Methylmalate => 2-Oxobutanoate. 2-Oxobutanoate + CO2 + NADH + H+ <=> D-erythro-3-Methylmalate + NAD+ (R00994, EC 1.1.1.85). Catalysed by 3-isopropylmalate dehydrogenase: leuB.

Modules complete in this genome
- Isoleucine biosynthesis, threonine => 2-oxobutanoate => isoleucine (M00570)
